Proline degradation in Arenibacter algicola SMS7

Genome GCF_002234495.1 (Bacteroidota); 2 of 2 orthologous groups present.

- AdhE, Succinate-semialdehyde dehydrogenase (COG1012; EC 1.2.1.16): AREALGSMS7_RS02815 (WP_093977172.1, 447 aa), AREALGSMS7_RS04285 (WP_093980469.1, 507 aa), AREALGSMS7_RS05105 (WP_093977496.1, 517 aa), AREALGSMS7_RS10045 (WP_093978253.1, 491 aa), AREALGSMS7_RS10090 (WP_093978261.1, 461 aa), AREALGSMS7_RS10220 (WP_031442229.1, 475 aa), AREALGSMS7_RS12420 (WP_093978589.1, 542 aa), AREALGSMS7_RS14330 (WP_093978867.1, 453 aa), AREALGSMS7_RS15660 (WP_093979077.1, 454 aa), AREALGSMS7_RS20465 (WP_093979825.1, 528 aa), AREALGSMS7_RS20520 (WP_093979834.1, 527 aa)
- PutA, Proline dehydrogenase (COG0506; EC 1.5.5.2): AREALGSMS7_RS20870 (WP_093979876.1, 388 aa)
